Pyruvate metabolism in Lactobacillus apis LMG 26964
Subsystem of AGORA2 Lactobacillus apis LMG 26964, a genome-scale metabolic model of Lactobacillus apis LMG 26964, version 2.01. It holds 8 reactions and 7 genes.
Reactions are grouped by the subsystem they have in other AGORA2 strains.

1. acetate kinase (ACKr), EC 2.7.2.1
   Acetate + ATP <=> Acetyl phosphate + ADP  (cytoplasm)
   Genes: CRG87_RS01265
   MetaNetX MNXR390

2. phosphotransacetylase (PTAr), EC 2.3.1.8
   Acetyl-CoA + phosphate <=> Acetyl phosphate + CoA  (cytoplasm)
   Genes: CRG87_RS01100
   MetaNetX MNXR4502

3. D-Lactate dehydrogenase irreversible (D_LACD), EC 1.1.2.4, 1.1.2.5
   2 Ferricytochrome c + D-lactate => 2 Ferrocytochrome C + 2 H+ + Pyruvate  (cytoplasm)
   Genes: CRG87_RS06935 or CRG87_RS04375
   MetaNetX MNXR68632

4. D-Lactate Dehydrogenase (LDH_D), EC 1.1.1.28
   D-lactate + NAD+ <=> H+ + NADH + Pyruvate  (cytoplasm)
   Genes: CRG87_RS06935 or CRG87_RS04375
   Rhea 16372; KEGG R00704; MetaNetX MNXR101037

5. D-lactate dehydrogenase (LDH_D2), EC 1.1.2.4
   D-lactate + Ubiquinone-8 => Pyruvate + Ubiquinol-8  (cytoplasm)
   Genes: CRG87_RS04375 or CRG87_RS06935
   MetaNetX MNXR69308

6. L-Lactate dehydrogenase, irreversible (L_LACD)
   2 Ferricytochrome c + L-lactate => 2 Ferrocytochrome C + 2 H+ + Pyruvate  (cytoplasm)
   Genes: CRG87_RS06235 or CRG87_RS04820 or CRG87_RS02565

7. L-Lactate dehydrogenase (ubiquinone) (L_LACD2), EC 1.1.2.3
   L-lactate + Ubiquinone-8 => Pyruvate + Ubiquinol-8  (cytoplasm)
   Genes: CRG87_RS06235 or CRG87_RS04820 or CRG87_RS02565
   MetaNetX MNXR55668

8. L-Lactate dehydrogenase (menaquinone) (L_LACD3), EC 1.1.2.3
   L-lactate + Menaquinone 8 => Menaquinol 8 + Pyruvate  (cytoplasm)
   Genes: CRG87_RS04820 or CRG87_RS06235 or CRG87_RS02565
   MetaNetX MNXR69304